# Porphyrin metabolism - Cenarchaeum symbiosum
KEGG pathway csy00860
Organism: Cenarchaeum symbiosum (Prokaryotes > Archaea > Nitrososphaerota > Cenarchaeum)
The steps and any description are KEGG's general ones. This genome's genes are matched to them by orthology.
Class: Metabolism > Metabolism of cofactors and vitamins

Porphyrins are a group of chemical compounds with the backbone ring structure consisting of four linked pyrrole units. Metal complexes of porphyrins, as well as those of corrinoids with the one-carbon shorter ring structure, play important biological roles. They include iron-containing heme, magnesium-containing chlorophyll, nickel-containing coenzyme F430 and cobalt-containing cobamide (such as vitamin B12 coenzyme) as shown in this map.

Cobalamin biosynthesis, anaerobic, uroporphyrinogen III => sirohydrochlorin => cobyrinate a,c-diamide (module M00924, partly present)
1. Uroporphyrinogen III => Precorrin 2. 2 S-Adenosyl-L-methionine + Uroporphyrinogen III <=> 2 S-Adenosyl-L-homocysteine + Precorrin 2 (R03194, EC 2.1.1.107). Catalysed by uroporphyrin-III C-methyltransferase: CENSYa_1355.
2. Precorrin 2 => Sirohydrochlorin. Precorrin 2 + NAD+ <=> Sirohydrochlorin + NADH + H+ (R03947, EC 1.3.1.76). Catalysed by precorrin-2 dehydrogenase: CENSYa_1404.
3. Sirohydrochlorin => Cobalt-sirohydrochlorin. Sirohydrochlorin + Cobalt ion <=> Cobalt-sirohydrochlorin + 2 H+ (R05807, EC 4.99.1.3). Catalysed by sirohydrochlorin cobaltochelatase: CENSYa_1942.
4. Cobalt-sirohydrochlorin => Cobalt-factor III. Cobalt-sirohydrochlorin + S-Adenosyl-L-methionine <=> Cobalt-factor III + S-Adenosyl-L-homocysteine (R05808, EC 2.1.1.151). Catalysed by precorrin-2/cobalt-factor-2 C20-methyltransferase: CENSYa_1917.
5. Cobalt-factor III => Cobalt-precorrin 4. S-Adenosyl-L-methionine + Cobalt-factor III + Reduced acceptor <=> S-Adenosyl-L-homocysteine + Cobalt-precorrin 4 + Acceptor (R11580, EC 2.1.1.272). Catalysed by precorrin-3B C17-methyltransferase / cobalt-factor III methyltransferase: CENSYa_1427.
6. Cobalt-precorrin 4 => Cobalt-precorrin 5A. Cobalt-precorrin 4 + S-Adenosyl-L-methionine <=> Cobalt-precorrin 5A + S-Adenosyl-L-homocysteine (R05810, EC 2.1.1.271). Catalysed by precorrin-4/cobalt-precorrin-4 C11-methyltransferase: CENSYa_1916.
7. Cobalt-precorrin 5A => Cobalt-precorrin 5B. Cobalt-precorrin 5A + H2O <=> Cobalt-precorrin 5B + Acetaldehyde (R07772, EC 3.7.1.12). Catalysed by cobalt-precorrin 5A hydrolase: CENSYa_1941.
8. Cobalt-precorrin 5B => Cobalt-precorrin 6. Cobalt-precorrin 5B + S-Adenosyl-L-methionine <=> Cobalt-precorrin 6 + S-Adenosyl-L-homocysteine (R07773, EC 2.1.1.195). Catalysed by cobalt-precorrin-5B (C1)-methyltransferase: CENSYa_1940.
9. Cobalt-precorrin 6 => Cobalt-dihydro-precorrin 6. Reaction R05812. No gene is listed for this step.
10. Cobalt-dihydro-precorrin 6 => Cobalt-precorrin 7. Cobalt-dihydro-precorrin 6 + S-Adenosyl-L-methionine <=> Cobalt-precorrin 7 + S-Adenosyl-L-homocysteine + CO2 (R07774, EC 2.1.1.196). Catalysed by cobalt-precorrin-6B (C15)-methyltransferase: CENSYa_1918.
11. Cobalt-precorrin 7 => Cobalt-precorrin 8. Cobalt-precorrin 7 + S-Adenosyl-L-methionine <=> Cobalt-precorrin 8 + S-Adenosyl-L-homocysteine (R07775, EC 2.1.1.289). Catalysed by cobalt-precorrin-7 (C5)-methyltransferase: CENSYa_1842.
12. Cobalt-precorrin 8 <=> Cobyrinate (R05814, EC 5.4.99.60). Catalysed by precorrin-8X/cobalt-precorrin-8 methylmutase: CENSYa_1943.
13. Cobyrinate => Cob(II)yrinate a,c diamide. Cobyrinate + 2 L-Glutamine + 2 ATP + 2 H2O <=> Cob(II)yrinate a,c diamide + 2 L-Glutamate + 2 ADP + 2 Orthophosphate (R05815, EC 6.3.5.11). Catalysed by cobyrinic acid a,c-diamide synthase: CENSYa_1944.

Siroheme biosynthesis, glutamyl-tRNA => siroheme (module M00846, partly present)
1. L-Glutamyl-tRNA(Glu) => (S)-4-Amino-5-oxopentanoate. L-Glutamyl-tRNA(Glu) + NADPH + H+ <=> (S)-4-Amino-5-oxopentanoate + tRNA(Glu) + NADP+ (R04109, EC 1.2.1.70). Catalysed by glutamyl-tRNA reductase: CENSYa_1403, CENSYa_1657.
2. (S)-4-Amino-5-oxopentanoate => 5-Aminolevulinate. 5-Aminolevulinate <=> (S)-4-Amino-5-oxopentanoate (R02272, EC 5.4.3.8). Catalysed by glutamate-1-semialdehyde 2,1-aminomutase: CENSYa_1357, CENSYa_1168.
3. 5-Aminolevulinate => Porphobilinogen. 2 5-Aminolevulinate <=> Porphobilinogen + 2 H2O (R00036, EC 4.2.1.24). Catalysed by porphobilinogen synthase: CENSYa_1402.
4. Porphobilinogen => Hydroxymethylbilane. 4 Porphobilinogen + H2O <=> Hydroxymethylbilane + 4 Ammonia (R00084, EC 2.5.1.61). Catalysed by hydroxymethylbilane synthase: CENSYa_1356.
5. Hydroxymethylbilane => Uroporphyrinogen III. Hydroxymethylbilane <=> Uroporphyrinogen III + H2O (R03165, EC 4.2.1.75). Catalysed by uroporphyrinogen-III synthase: CENSYa_1354.
6. Uroporphyrinogen III => Precorrin 2. Reaction R03194 (CENSYa_1355), as in step 1 of module M00924.
7. Precorrin 2 => Sirohydrochlorin. Reaction R03947 (CENSYa_1404), as in step 2 of module M00924.
8. Sirohydrochlorin => Siroheme. Reaction R02864. No gene is listed for this step.

Cobalamin biosynthesis, cobyrinate a,c-diamide => cobalamin (module M00122, partly present)
1. Cob(II)yrinate a,c diamide => Adenosyl cobyrinate a,c diamide. 2 ATP + 2 Cob(II)yrinate a,c diamide + [Reduced NADPH---hemoprotein reductase] <=> 2 Triphosphate + 2 Adenosyl cobyrinate a,c diamide + [Oxidized NADPH---hemoprotein reductase] (R12184, EC 2.5.1.17). Catalysed by cob(I)alamin adenosyltransferase: CENSYa_0231; cob(I)alamin adenosyltransferase: CENSYa_1947.
2. Adenosyl cobyrinate a,c diamide => Adenosyl cobyrinate hexaamide. Adenosyl cobyrinate a,c diamide + 4 L-Glutamine + 4 ATP + 4 H2O <=> Adenosyl cobyrinate hexaamide + 4 L-Glutamate + 4 Orthophosphate + 4 ADP (R05225, EC 6.3.5.10). Catalysed by adenosylcobyric acid synthase: CENSYa_1995.
3. Adenosyl cobyrinate hexaamide => Adenosyl cobinamide. ATP + Adenosyl cobyrinate hexaamide + (R)-1-Aminopropan-2-ol <=> ADP + Orthophosphate + Adenosyl cobinamide (R07302, EC 6.3.1.10). Catalysed by adenosylcobinamide-phosphate synthase: CENSYa_1996.
4. Adenosyl cobinamide => Adenosyl cobinamide phosphate. Reaction R05221 or R06558. No gene is listed for this step.
  Alternative to steps 3-4: Adenosyl cobyrinate hexaamide => Adenosyl cobinamide phosphate. Adenosyl cobyrinate hexaamide + D-1-Aminopropan-2-ol O-phosphate + ATP <=> Adenosyl cobinamide phosphate + ADP + Orthophosphate (R06529, EC 6.3.1.10). Catalysed by adenosylcobinamide-phosphate synthase: CENSYa_1996.
5. Adenosyl cobinamide phosphate => Adenosine-GDP-cobinamide. Adenosyl cobinamide phosphate + GTP <=> Adenosine-GDP-cobinamide + Diphosphate (R05222, EC 2.7.7.62). Catalysed by adenosylcobinamide-phosphate guanylyltransferase: CENSYa_1998.
6. New starting compound: Dimethylbenzimidazole => N1-(5-Phospho-alpha-D-ribosyl)-5,6-dimethylbenzimidazole. Reaction R04148. No gene is listed for this step.
7. N1-(5-Phospho-alpha-D-ribosyl)-5,6-dimethylbenzimidazole => alpha-Ribazole. Reaction R04594. No gene is listed for this step.
8. Adenosine-GDP-cobinamide + alpha-Ribazole => Cobamide coenzyme. Cobamide coenzyme + GMP <=> Adenosine-GDP-cobinamide + alpha-Ribazole (R05223, EC 2.7.8.26). Catalysed by adenosylcobinamide-GDP ribazoletransferase: CENSYa_1997.

Cobalamin biosynthesis, aerobic, uroporphyrinogen III => precorrin 2 => cobyrinate a,c-diamide (module M00925, partly present)
1. Uroporphyrinogen III => Precorrin 2. Reaction R03194 (CENSYa_1355), as in step 1 of module M00924.
2. Precorrin 2 => Precorrin 3A. S-Adenosyl-L-methionine + Precorrin 2 <=> S-Adenosyl-L-homocysteine + Precorrin 3A + H+ (R03948, EC 2.1.1.130). Catalysed by precorrin-2/cobalt-factor-2 C20-methyltransferase: CENSYa_1917.
3. Precorrin 3A => Precorrin 3B. Reaction R05217. No gene is listed for this step.
4. Precorrin 3B => Precorrin 4. S-Adenosyl-L-methionine + Precorrin 3B <=> S-Adenosyl-L-homocysteine + Precorrin 4 (R05180, EC 2.1.1.131). Catalysed by precorrin-3B C17-methyltransferase / cobalt-factor III methyltransferase: CENSYa_1427.
5. Precorrin 4 => Precorrin 5. S-Adenosyl-L-methionine + Precorrin 4 <=> S-Adenosyl-L-homocysteine + Precorrin 5 (R05181, EC 2.1.1.133). Catalysed by precorrin-4/cobalt-precorrin-4 C11-methyltransferase: CENSYa_1916.
6. Precorrin 5 => Precorrin 6X. Reaction R05219. No gene is listed for this step.
7. Precorrin 6X => Precorrin 6Y. Reaction R05150. No gene is listed for this step.
8. Precorrin 6Y => Precorrin 8X. Reaction R05149. No gene is listed for this step.
9. Precorrin 8X <=> Hydrogenobyrinate (R05177, EC 5.4.99.61). Catalysed by precorrin-8X/cobalt-precorrin-8 methylmutase: CENSYa_1943.
10. Hydrogenobyrinate => Hydrogenobyrinate a,c diamide. Hydrogenobyrinate + 2 L-Glutamine + 2 ATP + 2 H2O <=> Hydrogenobyrinate a,c diamide + 2 Orthophosphate + 2 L-Glutamate + 2 ADP (R05224, EC 6.3.5.9). Catalysed by cobyrinic acid a,c-diamide synthase: CENSYa_1944.
11. Hydrogenobyrinate a,c diamide => Cob(II)yrinate a,c diamide. Reaction R05227. No gene is listed for this step.

Heme biosynthesis, archaea, siroheme => heme (module M00847, partly present)
1. Siroheme => 12,18-Didecarboxysiroheme. Siroheme <=> 12,18-Didecarboxysiroheme + 2 CO2 (R12000, EC 4.1.1.111). Catalysed by siroheme decarboxylase: CENSYa_1301.
2. 12,18-Didecarboxysiroheme <=> Fe-coproporphyrin III (R12001). Catalysed by Fe-coproporphyrin III synthase: CENSYa_1292.
3. Fe-coproporphyrin III => Heme. Reaction R12002 or R11522. No gene is listed for this step.

Further reactions
  L-Glutamate => L-Glutamyl-tRNA(Glu). tRNA(Glu) + L-Glutamate + ATP <=> L-Glutamyl-tRNA(Glu) + Diphosphate + AMP (R05578, EC 6.1.1.17). Catalysed by glutamyl-tRNA synthetase: CENSYa_1618.
  Cob(I)yrinate a,c diamide => Adenosyl cobyrinate a,c diamide. Cob(I)yrinate a,c diamide + ATP <=> Adenosyl cobyrinate a,c diamide + Triphosphate (R05220, EC 2.5.1.17). Catalysed by cob(I)alamin adenosyltransferase: CENSYa_0231; cob(I)alamin adenosyltransferase: CENSYa_1947.
  Protoporphyrin => Magnesium protoporphyrin. ATP + Protoporphyrin + Magnesium cation + H2O <=> ADP + Orthophosphate + Magnesium protoporphyrin + 2 H+ (R03877, EC 6.6.1.1). Catalysed by magnesium chelatase subunit I: CENSYa_1586.
  Heme => Heme O. Heme + H2O + trans,trans-Farnesyl diphosphate <=> Heme O + Diphosphate (R07411, EC 2.5.1.141). Catalysed by heme o synthase: CENSYa_0521, CENSYa_1991.
  Cob(I)alamin => Cobamide coenzyme. ATP + Cob(I)alamin <=> Triphosphate + Cobamide coenzyme (R01492, EC 2.5.1.17). Catalysed by cob(I)alamin adenosyltransferase: CENSYa_0231; cob(I)alamin adenosyltransferase: CENSYa_1947.
  L-Threonine O-3-phosphate => D-1-Aminopropan-2-ol O-phosphate. L-Threonine O-3-phosphate <=> D-1-Aminopropan-2-ol O-phosphate + CO2 (R06530, EC 4.1.1.81). Catalysed by threonine-phosphate decarboxylase: CENSYa_1994.
  Cobinamide => Adenosyl cobinamide. ATP + Cobinamide <=> Triphosphate + Adenosyl cobinamide (R07268, EC 2.5.1.17). Catalysed by cob(I)alamin adenosyltransferase: CENSYa_0231; cob(I)alamin adenosyltransferase: CENSYa_1947.
